Ergothioneine biosynthesis in Actinoplanes missouriensis 431

Class: Amino-acid biosynthesis. Proteins placed by automatic annotation (unreviewed entries).

Member: glutamate--cysteine ligase (EC 6.3.2.2). Genes: egtA (AMIS_61640, I0HEE7)
  L-cysteine + L-glutamate + ATP = gamma-L-glutamyl-L-cysteine + ADP + phosphate + H(+) [RHEA:13285]
Member: L-histidine N(alpha)-methyltransferase (EC 2.1.1.44). Genes: egtD (AMIS_61670, I0HEF0)
  L-histidine + 3 S-adenosyl-L-methionine = hercynine + 3 S-adenosyl-L-homocysteine + 3 H(+) [RHEA:38471]
Member: gamma-glutamyl hercynylcysteine S-oxide synthase (EC 1.14.99.50). Genes: egtB (AMIS_61650, I0HEE8)
  gamma-L-glutamyl-L-cysteine + hercynine + O2 = gamma-L-glutamyl-hercynylcysteine S-oxide + H2O [RHEA:42672]
Member: gamma-glutamyl hercynylcysteine S-oxide hydrolase (EC 3.5.1.118). Genes: egtC (AMIS_61660, I0HEE9)
  gamma-L-glutamyl-hercynylcysteine S-oxide + H2O = S-(hercyn-2-yl)-L-cysteine S-oxide + L-glutamate [RHEA:42684]
